A KEGG organism pathway
Organism: Mycobacterium liflandii (Prokaryotes > Bacteria > Actinomycetota > Mycobacterium)
Genes are placed on KEGG's reference pathway by orthology. The organism may not use every step.

## Reactions
  UDP-N-acetyl-alpha-D-glucosamine => UDP-N-acetyl-3-(1-carboxyvinyl)-D-glucosamine. Phosphoenolpyruvate + UDP-N-acetyl-alpha-D-glucosamine <=> UDP-N-acetyl-3-(1-carboxyvinyl)-D-glucosamine + Orthophosphate (R00660, EC 2.5.1.7). Catalysed by UDP-N-acetylglucosamine 1-carboxyvinyltransferase: murA (MULP_04248).
  UDP-N-acetyl-3-(1-carboxyvinyl)-D-glucosamine => UDP-N-acetylmuramate. UDP-N-acetylmuramate + NAD+ <=> UDP-N-acetyl-3-(1-carboxyvinyl)-D-glucosamine + NADH + H+ (R03191, EC 1.3.1.98). Catalysed by UDP-N-acetylmuramate dehydrogenase: murB (MULP_00829).
  UDP-N-acetylmuramate => UDP-N-acetylmuramoyl-L-alanine. ATP + UDP-N-acetylmuramate + L-Alanine <=> ADP + Orthophosphate + UDP-N-acetylmuramoyl-L-alanine (R03193, EC 6.3.2.8). Catalysed by UDP-N-acetylmuramate--alanine ligase: murC (MULP_03416).
  UDP-N-acetylmuramoyl-L-alanine => UDP-N-acetylmuramoyl-L-alanyl-D-glutamate. ATP + UDP-N-acetylmuramoyl-L-alanine + D-Glutamate <=> ADP + Orthophosphate + UDP-N-acetylmuramoyl-L-alanyl-D-glutamate (R02783, EC 6.3.2.9). Catalysed by UDP-N-acetylmuramoylalanine--D-glutamate ligase: murD (MULP_03419).
  UDP-N-acetylmuramoyl-L-alanyl-gamma-D-glutamyl-L-lysine + D-Alanyl-D-alanine => UDPMurNAc(oyl-L-Ala-D-gamma-Glu-L-Lys-D-Ala-D-Ala). ATP + UDP-N-acetylmuramoyl-L-alanyl-gamma-D-glutamyl-L-lysine + D-Alanyl-D-alanine <=> ADP + Orthophosphate + UDPMurNAc(oyl-L-Ala-D-gamma-Glu-L-Lys-D-Ala-D-Ala) (R04573, EC 6.3.2.10). Catalysed by UDP-N-acetylmuramoyl-tripeptide--D-alanyl-D-alanine ligase: murF (MULP_03421).
  UDPMurNAc(oyl-L-Ala-D-gamma-Glu-L-Lys-D-Ala-D-Ala) + di-trans,poly-cis-Undecaprenyl phosphate => MurAc(oyl-L-Ala-D-gamma-Glu-L-Lys-D-Ala-D-Ala)-diphospho-undecaprenol. UDPMurNAc(oyl-L-Ala-D-gamma-Glu-L-Lys-D-Ala-D-Ala) + di-trans,poly-cis-Undecaprenyl phosphate <=> UMP + MurAc(oyl-L-Ala-D-gamma-Glu-L-Lys-D-Ala-D-Ala)-diphospho-undecaprenol (R05629, EC 2.7.8.13). Catalysed by phospho-N-acetylmuramoyl-pentapeptide-transferase: murX (MULP_03420).
  MurAc(oyl-L-Ala-D-gamma-Glu-L-Lys-D-Ala-D-Ala)-diphospho-undecaprenol => Undecaprenyl-diphospho-N-acetylmuramoyl-(N-acetylglucosamine)-L-alanyl-gamma-D-glutamyl-L-lysyl-D-alanyl-D-alanine. MurAc(oyl-L-Ala-D-gamma-Glu-L-Lys-D-Ala-D-Ala)-diphospho-undecaprenol + UDP-N-acetyl-alpha-D-glucosamine <=> Undecaprenyl-diphospho-N-acetylmuramoyl-(N-acetylglucosamine)-L-alanyl-gamma-D-glutamyl-L-lysyl-D-alanyl-D-alanine + UDP (R05662, EC 2.4.1.227). Catalysed by UDP-N-acetylglucosamine--N-acetylmuramyl-(pentapeptide) pyrophosphoryl-undecaprenol N-acetylglucosamine transferase: murG (MULP_03417).
  Undecaprenyl-diphospho-N-acetylmuramoyl-(N-acetylglucosamine)-L-alanyl-gamma-D-glutamyl-L-lysyl-D-alanyl-D-alanine => Undecaprenyl-diphospho-N-acetylmuramoyl-(N-acetylglucosamine)-L-alanyl-D-isoglutaminyl-L-lysyl-D-alanyl-D-alanine. ATP + Undecaprenyl-diphospho-N-acetylmuramoyl-(N-acetylglucosamine)-L-alanyl-gamma-D-glutamyl-L-lysyl-D-alanyl-D-alanine + Ammonia <=> ADP + Orthophosphate + Undecaprenyl-diphospho-N-acetylmuramoyl-(N-acetylglucosamine)-L-alanyl-D-isoglutaminyl-L-lysyl-D-alanyl-D-alanine (R05030, EC 6.3.5.13). Catalysed by lipid II isoglutaminyl synthase (glutamine-hydrolysing): cobQ2 (MULP_05511); lipid II isoglutaminyl synthase (glutamine-hydrolysing): MULP_05510.
  UDP-N-acetylmuramoyl-L-alanyl-D-glutamate => UDP-N-acetylmuramoyl-L-alanyl-gamma-D-glutamyl-meso-2,6-diaminopimelate. ATP + UDP-N-acetylmuramoyl-L-alanyl-D-glutamate + meso-2,6-Diaminoheptanedioate <=> ADP + Orthophosphate + UDP-N-acetylmuramoyl-L-alanyl-gamma-D-glutamyl-meso-2,6-diaminopimelate (R02788, EC 6.3.2.13). Catalysed by UDP-N-acetylmuramoyl-L-alanyl-D-glutamate--2,6-diaminopimelate ligase: murE (MULP_03422).
  UDP-N-acetylmuramoyl-L-alanyl-gamma-D-glutamyl-meso-2,6-diaminopimelate + D-Alanyl-D-alanine => UDP-N-acetylmuramoyl-L-alanyl-D-glutamyl-6-carboxy-L-lysyl-D-alanyl-D-alanine. ATP + UDP-N-acetylmuramoyl-L-alanyl-gamma-D-glutamyl-meso-2,6-diaminopimelate + D-Alanyl-D-alanine <=> ADP + Orthophosphate + UDP-N-acetylmuramoyl-L-alanyl-D-glutamyl-6-carboxy-L-lysyl-D-alanyl-D-alanine (R04617, EC 6.3.2.10). Catalysed by UDP-N-acetylmuramoyl-tripeptide--D-alanyl-D-alanine ligase: murF.
  UDP-N-acetylmuramoyl-L-alanyl-D-glutamyl-6-carboxy-L-lysyl-D-alanyl-D-alanine + di-trans,poly-cis-Undecaprenyl phosphate => Undecaprenyl-diphospho-N-acetylmuramoyl-L-alanyl-D-glutamyl-meso-2,6-diaminopimeloyl-D-alanyl-D-alanine. UDP-N-acetylmuramoyl-L-alanyl-D-glutamyl-6-carboxy-L-lysyl-D-alanyl-D-alanine + di-trans,poly-cis-Undecaprenyl phosphate <=> UMP + Undecaprenyl-diphospho-N-acetylmuramoyl-L-alanyl-D-glutamyl-meso-2,6-diaminopimeloyl-D-alanyl-D-alanine (R05630, EC 2.7.8.13). Catalysed by phospho-N-acetylmuramoyl-pentapeptide-transferase: murX.
  Undecaprenyl-diphospho-N-acetylmuramoyl-L-alanyl-D-glutamyl-meso-2,6-diaminopimeloyl-D-alanyl-D-alanine => Undecaprenyl-diphospho-N-acetylmuramoyl-(N-acetylglucosamine)-L-alanyl-D-glutamyl-meso-2,6-diaminopimeloyl-D-alanyl-D-alanine. Undecaprenyl-diphospho-N-acetylmuramoyl-L-alanyl-D-glutamyl-meso-2,6-diaminopimeloyl-D-alanyl-D-alanine + UDP-N-acetyl-alpha-D-glucosamine <=> Undecaprenyl-diphospho-N-acetylmuramoyl-(N-acetylglucosamine)-L-alanyl-D-glutamyl-meso-2,6-diaminopimeloyl-D-alanyl-D-alanine + UDP (R05032, EC 2.4.1.227). Catalysed by UDP-N-acetylglucosamine--N-acetylmuramyl-(pentapeptide) pyrophosphoryl-undecaprenol N-acetylglucosamine transferase: murG.
  UDP-N-acetyl-3-(1-carboxyvinyl)-D-glucosamine => UDP-N-acetylmuramate. UDP-N-acetylmuramate + NADP+ <=> UDP-N-acetyl-3-(1-carboxyvinyl)-D-glucosamine + NADPH + H+ (R03192, EC 1.3.1.98). Catalysed by UDP-N-acetylmuramate dehydrogenase: murB.
  D-Alanine <=> D-Alanyl-D-alanine. ATP + 2 D-Alanine <=> ADP + Orthophosphate + D-Alanyl-D-alanine (R01150, EC 6.3.2.4). Catalysed by D-alanine-D-alanine ligase: ddlA (MULP_01889).
  di-trans,poly-cis-Undecaprenyl diphosphate => di-trans,poly-cis-Undecaprenyl phosphate. di-trans,poly-cis-Undecaprenyl diphosphate + H2O <=> di-trans,poly-cis-Undecaprenyl phosphate + Orthophosphate (R05627, EC 3.6.1.27). Catalysed by undecaprenyl-diphosphatase: MULP_03379.

## Other genes on the map
  pbpB (MULP_03426): penicillin-binding membrane protein PbpB [K03587; EC 3.4.16.4]
  rodA (MULP_00019): peptidoglycan glycosyltransferase [K03588; EC 2.4.99.28]
  ftsW (MULP_03418): peptidoglycan glycosyltransferase [K03588; EC 2.4.99.28]
  pbpA (MULP_00018): penicillin-binding protein A [K05364]
  dacC (MULP_01342): penicillin-binding protein DacC [K07258; EC 3.4.16.4]
  dacB (MULP_01955): D-alanyl-D-alanine carboxypeptidase DacB [K07258; EC 3.4.16.4]
  dacB1 (MULP_05390): D-alanyl-D-alanine carboxypeptidase DacB1 [K07259; EC 3.4.16.4, 3.4.21.-]

The pathway described above: Peptidoglycan biosynthesis - Mycobacterium liflandii
KEGG pathway mli00550
Class: Metabolism > Glycan biosynthesis and metabolism

Peptidoglycan is a macromolecule made of long aminosugar strands cross-linked by short peptides. It forms the cell wall in bacteria surrounding the cytoplasmic membrane. The glycan strands are typically comprised of repeating N-acetylglucosamine (GlcNAc) and N-acetylmuramic acid (MurNAc) disaccharides. Each MurNAc is linked to a peptide of three to five amino acid residues. Disaccharide subunits are first assembled on the cytoplasmic side of the bacterial membrane on a polyisoprenoid anchor (lipid I and II). Polymerization of disaccharide subunits by transglycosylases and cross-linking of glycan strands by transpeptidases occur on the other side of the membrane. Bacterial cell wall biosynthesis inhibitors form a major class of antibiotics.
